A KEGG organism pathway
Organism: Alicyclobacillus curvatus (Prokaryotes > Bacteria > Bacilli > Alicyclobacillus)
Projected from a reference pathway through KEGG orthologs, so not all of it need apply to this organism.

Reaction sequence 1 (genes listed for only part of it):
(1) Acetyl-CoA => Pyruvate. 2 Reduced ferredoxin + Acetyl-CoA + CO2 + 2 H+ <=> 2 Oxidized ferredoxin + Pyruvate + CoA (R01196, EC 1.2.7.1, 1.2.7.11). Catalysed by pyruvate ferredoxin oxidoreductase alpha subunit: JZ785_09220; pyruvate ferredoxin oxidoreductase gamma subunit: JZ785_09225; 2-oxoglutarate/2-oxoacid ferredoxin oxidoreductase subunit alpha: JZ785_10690, JZ785_14690, JZ785_17745; 2-oxoglutarate/2-oxoacid ferredoxin oxidoreductase subunit beta: JZ785_10695, JZ785_14685, JZ785_17740.
(2) Pyruvate => Phosphoenolpyruvate. ATP + Pyruvate + Orthophosphate <=> AMP + Phosphoenolpyruvate + Diphosphate (R00206, EC 2.7.9.1). Catalysed by pyruvate, orthophosphate dikinase: JZ785_01565.
(3) Phosphoenolpyruvate => Oxaloacetate. Orthophosphate + Oxaloacetate <=> H2O + Phosphoenolpyruvate + CO2 (R00345, EC 4.1.1.31). Catalysed by phosphoenolpyruvate carboxylase: ppc (JZ785_19175).
(4) Oxaloacetate => (S)-Malate. (S)-Malate + NAD+ <=> Oxaloacetate + NADH + H+ (R00342, EC 1.1.1.37). Catalysed by malate dehydrogenase: mdh (JZ785_24975).
(5) (S)-Malate <=> Fumarate. (S)-Malate <=> Fumarate + H2O (R01082, EC 4.2.1.2). Catalysed by fumarate hydratase, class I: JZ785_13940; fumarate hydratase, class II: JZ785_11660.
(6) Fumarate <=> Succinate. Quinone + Succinate <=> Hydroquinone + Fumarate (R02164, EC 1.3.5.1). Catalysed by succinate dehydrogenase flavoprotein subunit: JZ785_12675, JZ785_13350; succinate dehydrogenase flavoprotein subunit: sdhA (JZ785_05150); succinate dehydrogenase iron-sulfur subunit: sdhB (JZ785_05155); succinate dehydrogenase cytochrome b subunit: JZ785_05145; succinate dehydrogenase iron-sulfur subunit: JZ785_12670, JZ785_13345; succinate dehydrogenase subunit C: JZ785_12680, JZ785_13355.
(7) Succinate => Succinyl-CoA. ATP + Succinate + CoA <=> ADP + Orthophosphate + Succinyl-CoA (R00405, EC 6.2.1.5). Catalysed by succinyl-CoA synthetase alpha subunit: sucD (JZ785_08250); succinyl-CoA synthetase beta subunit: sucC (JZ785_08255).
(8) Succinyl-CoA => 2-Oxoglutarate. 2 Reduced ferredoxin + Succinyl-CoA + CO2 + 2 H+ <=> 2 Oxidized ferredoxin + 2-Oxoglutarate + CoA (R01197, EC 1.2.7.11, 1.2.7.3). Catalysed by 2-oxoglutarate/2-oxoacid ferredoxin oxidoreductase subunit alpha: JZ785_10690, JZ785_14690, JZ785_17745; 2-oxoglutarate/2-oxoacid ferredoxin oxidoreductase subunit beta: JZ785_10695, JZ785_14685, JZ785_17740; 2-oxoglutarate ferredoxin oxidoreductase subunit delta: JZ785_17750; 2-oxoglutarate ferredoxin oxidoreductase subunit gamma: JZ785_17735.
(9) 2-Oxoglutarate => Isocitrate. Isocitrate + NADP+ <=> 2-Oxoglutarate + CO2 + NADPH + H+ (R00267, EC 1.1.1.42). Catalysed by isocitrate dehydrogenase: icd (JZ785_24970).
(10) Isocitrate => cis-Aconitate. Isocitrate <=> cis-Aconitate + H2O (R01900, EC 4.2.1.3). Catalysed by aconitate hydratase A / 2-methylisocitrate dehydratase: acnA (JZ785_12355).
(11) cis-Aconitate => Citrate. Citrate <=> cis-Aconitate + H2O (R01325, EC 4.2.1.3). Catalysed by aconitate hydratase A / 2-methylisocitrate dehydratase: acnA.
(12) Citrate => (3S)-Citryl-CoA. Reaction R01322. No gene is listed for this step.
(13) (3S)-Citryl-CoA => Oxaloacetate + Acetyl-CoA. Reaction R00354. No gene is listed for this step.

Further reactions:
  Acetyl-CoA => Malonyl-CoA. ATP + Acetyl-CoA + HCO3- <=> ADP + Orthophosphate + Malonyl-CoA (R00742, EC 6.4.1.2). Catalysed by acetyl-CoA carboxylase, biotin carboxylase subunit: accC (JZ785_05525), JZ785_08850; acetyl-CoA carboxylase carboxyl transferase subunit alpha: JZ785_24925; acetyl-CoA carboxylase carboxyl transferase subunit beta: JZ785_24920; acetyl-CoA carboxylase biotin carboxyl carrier protein: accB (JZ785_05520), JZ785_08845.
  (R)-Methylmalonyl-CoA <=> Succinyl-CoA (R00833, EC 5.4.99.2). Catalysed by methylmalonyl-CoA mutase, N-terminal domain: JZ785_05815; methylmalonyl-CoA mutase, C-terminal domain: mce (JZ785_05820).
  Acetoacetyl-CoA => Acetyl-CoA. 2 Acetyl-CoA <=> CoA + Acetoacetyl-CoA (R00238, EC 2.3.1.9). Catalysed by acetyl-CoA C-acetyltransferase: JZ785_19530, JZ785_19715.
  Formate + Tetrahydrofolate => 10-Formyltetrahydrofolate. Tetrahydrofolate + Formate + ATP <=> ADP + Orthophosphate + 10-Formyltetrahydrofolate (R00943, EC 6.3.4.3). Catalysed by formate--tetrahydrofolate ligase: JZ785_17545.
  10-Formyltetrahydrofolate => 5,10-Methenyltetrahydrofolate. 5,10-Methenyltetrahydrofolate + H2O <=> 10-Formyltetrahydrofolate + H+ (R01655, EC 3.5.4.9). Catalysed by methylenetetrahydrofolate dehydrogenase (NADP+) / methenyltetrahydrofolate cyclohydrolase: JZ785_12475, JZ785_12915.
  5,10-Methenyltetrahydrofolate => 5,10-Methylenetetrahydrofolate. 5,10-Methylenetetrahydrofolate + NADP+ <=> 5,10-Methenyltetrahydrofolate + NADPH (R01220, EC 1.5.1.5). Catalysed by methylenetetrahydrofolate dehydrogenase (NADP+) / methenyltetrahydrofolate cyclohydrolase: JZ785_12475, JZ785_12915.
  Acetate => Acetyl-CoA. ATP + Acetate + CoA <=> AMP + Diphosphate + Acetyl-CoA (R00235, EC 6.2.1.1). Catalysed by acetyl-CoA synthetase: JZ785_12065, acs (JZ785_15450), acs (JZ785_19155).

Name of this pathway: Carbon fixation pathways in prokaryotes - Alicyclobacillus curvatus
KEGG pathway acur00720
Class: Metabolism > Energy metabolism

Carbon fixation is an important pathway for autotrophs living in various environments. Plants and cyanobacteria fix CO2 as organic compounds using solar energy mainly by the reductive pentose phosphate cycle (also called Calvin cycle, Calvin-Benson cycle, or Calvin-Benson-Bassham cycle). There are, at least, five additional carbon fixation pathways known to exist in autotrophic bacteria and archaea, which differ in reducing compounds, energy source, and oxygen sensitivity of enzymes. (i) The reductive citric acid cycle (Arnon-Buchanan cycle) is found in microaerophiles and anaerobes, such as green sulfur bacteria. In one complete turn of this cycle, four molecules of CO2 are fixed by the enzymes that are sensitive to oxygen, resulting in the production of one molecule of oxaloacetate, which is itself an intermediate of the cycle. (ii) The reductive acetyl-CoA pathway (Wood-Ljungdahl pathway) is found in strictly anaerobic bacteria and archaea (Proteobacteria, Planctomycetes, Spirochaetes, and Euryarchaeota), some of which are methane-forming. A bifunctional enzyme, carbon monoxide dehydrogenase/acetyl-CoA synthase, catalyzes the reactions from CO2 to CO and from CO2 to a methyl group, and then to generate acetyl-CoA. (iii) The 3-hydroxypropionate bicycle is found in some green non-sulphur bacteria of the family Chloroflexaceae. In one complete turn of this bicycle, three molecules of bicarbonate are converted into one molecule of pyruvate. In addition, this bicycle provides the secondary benefit of useful intermediates for biosynthesis: acetyl-CoA, glyoxylate, and succinyl-CoA. (iv) The hydroxypropionate-hydroxybutyrate cycle is found in aerobic Crenarchaeota, Acidianus, Metallosphaera, and Sulfolobales. Some of the intermediates and the carboxylation reactions are the same as in the 3-hydroxypropionate bicycle. One complete turn of this cycle generates two molecules of acetyl-CoA, one of which is reutilized in the the cycle and the other is removed for cell material biosynthesis. (v) The dicarboxylate-hydroxybutyrate cycle was named after its intermediates: succinate (a kind of dicarboxylate) and hydroxybutyrate. This cycle has been found only in Ignicoccus hospitals, a strictly anaerobic hyperthermophilic archaea. Recent genome study suggests that this cycle may exist in Desulfurococcales (to which Ignicoccus belongs) and Thermoproteales (a taxon close to the origin of archaea). The first half of the cycle, from acetyl-CoA to succinate-CoA, corresponds to the reductive citric acid cycle and the latter half of the cycle, from succinate-CoA to two molecules of acetyl-CoA, corresponds to the hydroxypropionate-hydroxybutyrate cycle.
